A KEGG organism pathway
Organism: Candidatus Marifrigoribacter sp. Uisw_064 (Prokaryotes > Bacteria > Bacteroidota > Marifrigoribacter)
The steps and any description are KEGG's general ones. This genome's genes are matched to them by orthology.
Only part of this genome's gene assignments is listed here.

Reactions
* UDP-N-acetyl-alpha-D-glucosamine => UDP-N-acetyl-3-(1-carboxyvinyl)-D-glucosamine. Phosphoenolpyruvate + UDP-N-acetyl-alpha-D-glucosamine <=> UDP-N-acetyl-3-(1-carboxyvinyl)-D-glucosamine + Orthophosphate (R00660, EC 2.5.1.7). Catalysed by UDP-N-acetylglucosamine 1-carboxyvinyltransferase: murA (ABXT64_00450).
* UDP-glucose <=> UDP-alpha-D-galactose (R00291, EC 5.1.3.2). Catalysed by UDP-glucose 4-epimerase: galE (ABXT64_03465).

The pathway described above: Amino sugar and nucleotide sugar metabolism - Candidatus Marifrigoribacter sp. Uisw_064
KEGG pathway maui00520
Class: Metabolism > Glycan biosynthesis and metabolism
